EMBL GEMs Deinococcus indicus DR1: Glycine and Serine Metabolism
Organism: Deinococcus indicus DR1
10 reactions and 12 genes.
The model file names no subsystems; reactions are grouped by the subsystem or pathway that their identifiers have in BiGG, VMH, KEGG or MetaCyc, so a group may be only a fragment of its pathway.

reaction | equation | compartment | EC | gene rule | PMID
Alanine glyoxylate aminotransferase  irreversible | L-Alanine + Glyoxylate <-> Glycine + Pyruvate | cytosol | 2.6.1.44 | WP_088247968.1 | -
Glycine hydroxymethyltransferase, reversible | L-Serine + 5,6,7,8-Tetrahydrofolate <-> Glycine + H2O + 5,10-Methylenetetrahydrofolate | cytosol | 2.1.2.1 | WP_088248709.1 | -
Glycine C-acetyltransferase | Acetyl-CoA + Glycine <-> L-2-Amino-3-oxobutanoate + CoA | cytosol | 2.3.1.37 | WP_088250259.1 | -
D-serine dehydrogenase | NADP+ + D-Serine <-> 2-Aminomalonate semialdehyde + H+ + NADPH | cytosol | - | WP_088247171.1 | -
L-serine dehydrogenase | NADP+ + L-Serine <-> 2-Aminomalonate semialdehyde + H+ + NADPH | cytosol | 1.1.1.276 | WP_088247171.1 or WP_088249756.1 | -
Glycerate kinase | ATP + (R)-Glycerate -> D-Glycerate 2-phosphate + ADP + H+ | cytosol | 2.7.1.31 | WP_088250493.1 | -
Phosphoglycerate dehydrogenase | 3-Phospho-D-glycerate + NAD+ -> 3-Phosphohydroxypyruvate + H+ + NADH | cytosol | 1.1.1.95 | WP_088247452.1 or WP_088249931.1 | -
Phosphoserine transaminase | 3-Phosphohydroxypyruvate + L-Glutamate -> 2-Oxoglutarate + O-Phospho-L-serine | cytosol | 2.6.1.52 | - | -
L-serine deaminase | L-Serine -> Ammonium + Pyruvate | cytosol | 4.3.1.19 | WP_088248748.1 or (WP_088247401.1 and WP_088247907.1) | -
L-threonine dehydrogenase | NAD+ + L-Threonine -> L-2-Amino-3-oxobutanoate + H+ + NADH | cytosol | 1.1.1.103 | WP_088248445.1 | -

Genes: WP_088247968.1, WP_088247171.1, WP_088248709.1, WP_088250259.1, WP_088250493.1, WP_088249756.1, WP_088247452.1, WP_088249931.1, WP_088248748.1, WP_088247401.1, WP_088247907.1, WP_088248445.1